Pyruvate metabolism in unclassified Clostridiales 5 (metagenomic species pangenome msp_0356)
Subsystem of Gut microbiome atlas model msp_0356, a genome-scale metabolic model of unclassified Clostridiales 5 (metagenomic species pangenome msp_0356). It holds 16 reactions.
The model file names no subsystems; reactions are grouped by the subsystem or pathway that their identifiers have in BiGG, VMH, KEGG or MetaCyc, so a group may be only a fragment of its pathway.

1. ATP:pyruvate,orthophosphate phosphotransferase (rxn00151), EC 2.7.9.1
   PPi + AMP + Phosphoenolpyruvate -> ATP + Phosphate + Pyruvate + H+  (cytosol)

2. Pyruvate:oxygen 2-oxidoreductase (phosphorylating) (rxn00152), EC 1.2.3.3
   O2 + Phosphate + Pyruvate + 2 H+ -> CO2 + H2O2 + Acetylphosphate  (cytosol)

3. Acetyl phosphate phosphohydrolase (rxn00227), EC 3.6.1.7
   H2O + Acetylphosphate -> Phosphate + Acetate + 2 H+  (cytosol)

4. Acetyl-CoA:formate C-acetyltransferase (rxn00157), EC 2.3.1.54
   CoA + Pyruvate -> Acetyl-CoA + Formate  (cytosol)

5. Acetyl-CoA hydrolase (rxn00170), EC 3.1.2.1
   H2O + Acetyl-CoA -> CoA + Acetate + H+  (cytosol)

6. (S)-Malate:NADP+ oxidoreductase(oxaloacetate-decarboxylating) (rxn00159), EC 1.1.1.38, 1.1.1.39, 1.1.1.40, 4.1.1.3
   NAD + L-Malate <-> NADH + CO2 + Pyruvate  (cytosol)

7. (S)-Malate:NADP+ oxidoreductase(oxaloacetate-decarboxylating) (rxn00161), EC 1.1.1.38, 1.1.1.39, 1.1.1.40, 4.1.1.3
   NADP + L-Malate <-> NADPH + CO2 + Pyruvate  (cytosol)

8. (R)-Lactate:NAD+ oxidoreductase (rxn00500), EC 1.1.1.28
   NADH + Pyruvate + H+ -> NAD + D-Lactate  (cytosol)

9. (R)-Lactate:ferricytochrome-c 2-oxidoreductase (rxn00146), EC 1.1.2.4, 1.1.2.5
   2 Cytochrome c3+ + D-Lactate -> Pyruvate + 2 H+ + 2 Cytochrome c2+  (cytosol)

10. Oxaloacetate carboxy-lyase (rxn00162), EC 4.1.1.3
   Oxaloacetate + H+ -> CO2 + Pyruvate  (cytosol)

11. Acetyl adenylate:CoA ligase (AMP-forming) (rxn00176), EC 6.2.1.1
   CoA + Acetyl adenylate -> AMP + Acetyl-CoA  (cytosol)

12. Acetate:CoA ligase (AMP-forming) (rxn00226), EC 6.2.1.1
   PPi + Acetyl adenylate -> ATP + Acetate + H+  (cytosol)

13. S-(2-Hydroxyacyl)glutathione hydrolase (rxn01274), EC 3.1.2.6
   H2O + (R)-S-Lactoylglutathione -> GSH + H+ + D-Lactate  (cytosol)

14. NTP:pyruvate O2-phosphotransferase (rxn01667), EC 2.7.1.40
   Phosphoenolpyruvate + NDP -> Pyruvate + NTP  (cytosol)

15. (R)-S-Lactoylglutathione methylglyoxal-lyase (isomerizing) (rxn01834), EC 4.4.1.5
   (R)-S-Lactoylglutathione -> GSH + 2-Oxopropanal  (cytosol)

16. (R)-Lactaldehyde:NAD+ oxidoreductase (rxn01831), EC 1.1.1.78, 1.1.1.79, 1.1.1.21
   NADH + H+ + 2-Oxopropanal -> NAD + D-Lactaldehyde  (cytosol)